Glycolysis in Ochrobactrum quorumnocens

Class: Carbohydrate degradation. Proteins placed by automatic annotation (unreviewed entries).

Sub-pathway: D-glyceraldehyde 3-phosphate and glycerone phosphate from D-glucose
Step 2 of 4: glucose-6-phosphate isomerase (EC 5.3.1.9). Genes: F3W84_15490 (A0A248UAZ0), pgi (F3W84_18655, A0A248UI25)
  alpha-D-glucose 6-phosphate = beta-D-fructose 6-phosphate [RHEA:11816]
Step 4 of 4: fructose-bisphosphate aldolase (EC 4.1.2.13). Genes: F3W84_19100 (A0A5N1JS07), F3W84_08270 (A0A5N1K2N3)
  beta-D-fructose 1,6-bisphosphate = D-glyceraldehyde 3-phosphate + dihydroxyacetone phosphate [RHEA:14729]

Sub-pathway: D-glyceraldehyde 3-phosphate from glycerone phosphate
Step 1 of 1: triose-phosphate isomerase (EC 5.3.1.1). Genes: F3W84_08280 (A0A5N1K328), tpiA (F3W84_12220, A0A5N1K369)
  D-glyceraldehyde 3-phosphate = dihydroxyacetone phosphate [RHEA:18585]

Sub-pathway: pyruvate from D-glyceraldehyde 3-phosphate
Step 2 of 5: phosphoglycerate kinase (EC 2.7.2.3). Genes: pgk (F3W84_19110, A0A248UEE2)
  (2R)-3-phosphoglycerate + ATP = (2R)-3-phospho-glyceroyl phosphate + ADP [RHEA:14801]
Step 3 of 5: phosphoglycerate mutase (2,3-diphosphoglycerate-dependent) (EC 5.4.2.11); phosphoglycerate mutase (2,3-diphosphoglycerate-independent) (EC 5.4.2.12). Genes: gpmA (F3W84_11035, A0A248UIQ2)
  (2R)-2-phosphoglycerate = (2R)-3-phosphoglycerate [RHEA:15901]
Step 4 of 5: phosphopyruvate hydratase (EC 4.2.1.11). Genes: eno (F3W84_12250, A0A248UMP6)
  (2R)-2-phosphoglycerate = phosphoenolpyruvate + H2O [RHEA:10164]
Step 5 of 5: pyruvate kinase (EC 2.7.1.40). Genes: pyk (F3W84_19020, A0A248UES7)
  pyruvate + ATP = phosphoenolpyruvate + ADP + H(+) [RHEA:18157]
